Flowering under drought stress

Organism: Helianthus annuus
Source: Plant Reactome R-HAN-9928785

Inferred computationally, by protein orthology, from the curated rice pathway; names of forms and residue numbers follow that pathway's proteins.

Parent pathway: Responses to stimuli: abiotic stimuli and stresses
Sub-pathways:
- Severe drought
- Mild drought

Participating genes (sub-pathways included) (20): HanXRQr2_Chr05g0200611, HanXRQr2_Chr10g0431641, LOC110864209, LOC110868561, LOC110873837, LOC110878858, LOC110879041, LOC110879426, LOC110884523, LOC110889069, LOC110889419, LOC110889853, LOC110890308, LOC110903848, LOC110908791, LOC110908968, LOC110914686, LOC110917737, LOC110922010, LOC110936130